MapMan bin: RNA biosynthesis > RNA polymerase II-dependent transcription > transcription co-activation > TFIId complex > component TAF4
Species: Salvia bowleyana
Database: MapMan bin assignment (PLAZA 5.0)
Identifier: 15.3.4.2.4
Parent bin: RNA biosynthesis > RNA polymerase II-dependent transcription > transcription co-activation > TFIId complex

Genes assigned to this bin (3):
- SalBow1G0607
- SalBow1G6445
- SalBow7G3305
